Complex: Nuclear transcriptional speckle
Organism: Homo sapiens
Complex Portal accession: CPX-26325

Components:
- E2F3 (Transcription factor E2F3, UniProt O00716)
- SIN3B (Paired amphipathic helix protein Sin3b, UniProt O75182)
- NASP (Nuclear autoantigenic sperm protein, UniProt P49321)
- SHPRH (E3 ubiquitin-protein ligase SHPRH, UniProt Q149N8)
- BCORL1 (BCL-6 corepressor-like protein 1, UniProt Q5H9F3)
- SFMBT2 (Scm-like with four MBT domains protein 2, UniProt Q5VUG0)
- JAZF1 (Juxtaposed with another zinc finger protein 1, UniProt Q86VZ6)
- ZNF296 (Zinc finger protein 296, UniProt Q8WUU4)
- EHMT2 (Histone-lysine N-methyltransferase EHMT2, UniProt Q96KQ7)
- BCL11A (BCL11 transcription factor A, UniProt Q9H165)
- FBRSL1 (Fibrosin-1-like protein, UniProt Q9HCM7)
- FAM120C (Constitutive coactivator of PPAR-gamma-like protein 2, UniProt Q9NX05)
- MORF4L1 (Mortality factor 4-like protein 1, UniProt Q9UBU8)
- CASP8AP2 (CASP8-associated protein 2, UniProt Q9UKL3)

Evidence: machine learning method evidence used in automatic assertion (ECO:0008004)
References: PMID 34819669